Organism: Ciona intestinalis. Proteins placed by automatic annotation (unreviewed entries).

Member: succinate-semialdehyde dehydrogenase (NAD(+)) (EC 1.2.1.24); succinate-semialdehyde dehydrogenase [NAD(P)(+)] (EC 1.2.1.16). Genes: LOC100180018 (F6WBI7)
  succinate semialdehyde + NAD(+) + H2O = succinate + NADH + 2 H(+) [RHEA:13217]

Pathway: 4-aminobutanoate degradation (amino-acid degradation) in Ciona intestinalis.
